Vitamin B6 metabolism - Methanococcoides orientis
KEGG pathway melo00750
Organism: Methanococcoides orientis (Prokaryotes > Archaea > Methanobacteriota > Methanococcoides)
Projected from a reference pathway through KEGG orthologs, so not all of it need apply to this organism.
Class: Metabolism > Metabolism of cofactors and vitamins

[Reactions]
  D-Ribose 5-phosphate + D-Glyceraldehyde 3-phosphate + L-Glutamine => Pyridoxal phosphate. D-Ribose 5-phosphate + D-Glyceraldehyde 3-phosphate + L-Glutamine <=> Pyridoxal phosphate + L-Glutamate + 3 H2O + Orthophosphate (R10089, EC 4.3.3.6). Catalysed by pyridoxal 5'-phosphate synthase pdxS subunit: pdxS (J7W08_03790); pyridoxal 5'-phosphate synthase pdxT subunit: pdxT (J7W08_03795).
  O-Phospho-4-hydroxy-L-threonine => 4-Hydroxy-L-threonine. O-Phospho-4-hydroxy-L-threonine + H2O <=> 4-Hydroxy-L-threonine + Orthophosphate (R05086, EC 4.2.3.1). Catalysed by threonine synthase: J7W08_01520, thrC (J7W08_04320), J7W08_08165.

[Modules complete in this genome]
  Pyridoxal phosphate biosynthesis, R5P + glyceraldehyde-3P + glutamine => pyridoxal-P (M00916)
